Organism: Chimaeribacter arupi. Proteins placed by automatic annotation (unreviewed entries).

Member: thymidylate synthase (EC 2.1.1.45). Genes: thyA (CYR34_10755, A0A2N5EN00)
  dUMP + (6R)-5,10-methylene-5,6,7,8-tetrahydrofolate = 7,8-dihydrofolate + dTMP [RHEA:12104]

Pathway: dTTP biosynthesis (pyrimidine metabolism) in Chimaeribacter arupi.
